Organism: Lysobacter capsici AZ78. Proteins placed by automatic annotation (unreviewed entries).

Member: preQ1 synthase (EC 1.7.1.13). Genes: queF (AZ78_3056, A0A108UAE3)
  7-aminomethyl-7-carbaguanine + 2 NADP(+) = 7-cyano-7-carbaguanine + 2 NADPH + 3 H(+) [RHEA:13409]
Member: tRNA-guanosine(34) preQ1 transglycosylase (EC 2.4.2.29). Genes: tgt (AZ78_1396, A0A120AG06)
  7-aminomethyl-7-carbaguanine + guanosine(34) in tRNA = 7-aminomethyl-7-carbaguanosine(34) in tRNA + guanine [RHEA:24104]
Member: S-adenosylmethionine:tRNA ribosyltransferase-isomerase (EC 2.4.99.17). Genes: queA (AZ78_1397, A0A120AG08)
  7-aminomethyl-7-carbaguanosine(34) in tRNA + S-adenosyl-L-methionine = epoxyqueuosine(34) in tRNA + adenine + L-methionine + 2 H(+) [RHEA:32155]
Member: epoxyqueuosine reductase (EC 1.17.99.6). Genes: queH (AZ78_0682, A0A108U5X7), queG (AZ78_1059, A0A108U6L7)
  epoxyqueuosine(34) in tRNA + AH2 = queuosine(34) in tRNA + A + H2O [RHEA:32159]

Pathway: tRNA-queuosine biosynthesis (trna modification) in Lysobacter capsici AZ78.
